Classical Kir channels

Organism: Rattus norvegicus
Source: Reactome R-RNO-1296053; GO: potassium ion transmembrane transport (GO:0071805)

Inferred computationally, by protein orthology, from the curated human pathway; names of forms and residue numbers follow that pathway's proteins.

Part of: Inwardly rectifying K+ channels

PMID: 10599834

Steps:

Step 1. Activation of classical Kir channels
K+ [extracellular region] -> K+ [cytosol]
Catalysed by: KCNJ tetramer [plasma membrane], inward rectifier potassium channel activity
Where:
  KCNJ tetramer = complex of 4 KCNJs
  KCNJs = any of KCNJ2, KCNJ4, KCNJ12, KCNJ14
PMID: 15795311

Members (4): Kcnj12, Kcnj14, Kcnj2, Kcnj4